One subsystem of iPN730 (YeastsModels), a genome-scale metabolic model of Lachancea kluyveri: 4 reactions and 3 genes.
The model file names no subsystems; reactions are grouped by the subsystem or pathway that their identifiers have in BiGG, VMH, KEGG or MetaCyc, so a group may be only a fragment of its pathway.

- 0.005 phosphatidyl 1D myo inositol yeast specific + H2O -> 0.09 octadecadienoate n C182 + 0.02 Decanoate + 0.06 Dodecanoate (n-C12:0) + 0.5 sn glycero 3 Phospho 1 inositol + H plus + 0.27 Palmitate + 0.17 hexadecenoate + 0.05 Octadecanoate (n-C18:0) + 0.24 octadecenoate + 0.1 Myristic_acid in the extra_organism. phospholipase B phosphatidylinositol yeast specific extracellular, encoded by PCCGCIGL_03603.
- H2O + 0.005 Lecithin <-> 0.09 octadecadienoate n C182 + 0.02 Decanoate + 0.06 Dodecanoate (n-C12:0) + 0.5 Glycerophosphocholine + H plus + 0.27 Palmitate + 0.17 hexadecenoate + 0.05 Octadecanoate (n-C18:0) + 0.24 octadecenoate + 0.1 Myristic_acid in the extra_organism. phospholipase B phosphatidylcholine yeast specific extracellular, encoded by PCCGCIGL_03603.
- H2O + 0.005 Lecithin -> 0.09 octadecadienoate n C182 + 0.02 Decanoate + 0.06 Dodecanoate (n-C12:0) + 0.5 Glycerophosphocholine + H plus + 0.27 Palmitate + 0.17 hexadecenoate + 0.05 Octadecanoate (n-C18:0) + 0.24 octadecenoate + 0.1 Myristic_acid in the cytosol. phospholipase B phosphatidylcholine yeast specific, encoded by PCCGCIGL_06541.
- ATP + Phytate -> 5 Diphosphoinositol pentakisphosphate + ADP in the cytosol. 5 diphosphoinositol 1 2 3 4 6 pentakisphosphate synthase (EC 2.7.4.21), encoded by PCCGCIGL_02785.

Subsystem: Phospholipid Metabolism